Organism: Mycoplasma mycoides subsp. mycoides SC str. PG1. Proteins placed by automatic annotation (unreviewed entries).

Member: tRNA uracil 4-sulfurtransferase (EC 2.8.1.4). Genes: thiI (MSC_0280, Q6MTW5)
  [ThiI sulfur-carrier protein]-S-sulfanyl-L-cysteine + a uridine in tRNA + 2 reduced [2Fe-2S]-[ferredoxin] + ATP + H(+) = [ThiI sulfur-carrier protein]-L-cysteine + a 4-thiouridine in tRNA + 2 oxidized [2Fe-2S]-[ferredoxin] + AMP + diphosphate [RHEA:24176]
  [ThiS sulfur-carrier protein]-C-terminal Gly-Gly-AMP + S-sulfanyl-L-cysteinyl-[cysteine desulfurase] + AH2 = [ThiS sulfur-carrier protein]-C-terminal-Gly-aminoethanethioate + L-cysteinyl-[cysteine desulfurase] + A + AMP + 2 H(+) [RHEA:43340]

Pathway: thiamine diphosphate biosynthesis (cofactor biosynthesis) in Mycoplasma mycoides subsp. mycoides SC str. PG1.
